EMBL GEMs Roseivivax lentus DSM 29430: Lysine biosynthesis
Organism: Roseivivax lentus DSM 29430
3 reactions and 2 genes.
The model file names no subsystems; reactions are grouped by the subsystem or pathway that their identifiers have in BiGG, VMH, KEGG or MetaCyc, so a group may be only a fragment of its pathway.

1. L-2,3,4,5-tetrahydrodipicolinate N2-acetyltransferase (THPAT), EC 2.3.1.89
   Acetyl-CoA + H2O + 2,3,4,5-Tetrahydrodipicolinate -> CoA + N-Acetyl-L-2-amino-6-oxopimelate  (cytosol)
   Genes: WP_076450656.1

2. E N-acetyl-L,L-diaminopimelate aminotransferase (ADAPAT), EC 2.6.1.-
   L-Glutamate + N-Acetyl-L-2-amino-6-oxopimelate <-> 2-Oxoglutarate + N6-Acetyl-LL-2,6-diaminoheptanedioate  (cytosol)
   Genes: WP_076445322.1

3. N-acetyl-L,L-diaminopimelate deacetylase (DAPDA), EC 3.5.1.47
   H2O + N6-Acetyl-LL-2,6-diaminoheptanedioate <-> LL-2,6-Diaminoheptanedioate + Acetate  (cytosol)